A KEGG organism pathway
Organism: Campylobacter mucosalis (Prokaryotes > Bacteria > Campylobacterota > Campylobacter)
Derived from the reference map by orthology, which does not show that the pathway is active here.

Reactions:
  Nicotinate D-ribonucleotide <=> Deamino-NAD+. ATP + Nicotinate D-ribonucleotide <=> Diphosphate + Deamino-NAD+ (R03005, EC 2.7.7.18). Catalysed by nicotinate-nucleotide adenylyltransferase: nadD (CMCT_1365).
  Deamino-NAD+ => NAD+. ATP + Deamino-NAD+ + Ammonia <=> AMP + Diphosphate + NAD+ (R00189, EC 6.3.1.5). Catalysed by NAD+ synthase: nadE (CMCT_0713).
  Nicotinate D-ribonucleotide <=> Nicotinate. Nicotinate D-ribonucleotide + Diphosphate + ADP + Orthophosphate <=> Nicotinate + 5-Phospho-alpha-D-ribose 1-diphosphate + ATP + H2O + H+ (R01724, EC 6.3.4.21). Catalysed by nicotinate phosphoribosyltransferase: pncBII (CMCT_0265).
  Nicotinate D-ribonucleotide => Nicotinate D-ribonucleoside. Nicotinate D-ribonucleotide + H2O <=> Nicotinate D-ribonucleoside + Orthophosphate (R03346, EC 3.1.3.5). Catalysed by 5'/3'-nucleotidase: umpG (CMCT_0152).
  Nicotinamide D-ribonucleotide <=> NAD+. ATP + Nicotinamide D-ribonucleotide <=> Diphosphate + NAD+ (R00137, EC 2.7.7.18). Catalysed by nicotinate-nucleotide adenylyltransferase: nadD.
  NAD+ => NADP+. ATP + NAD+ <=> ADP + NADP+ (R00104, EC 2.7.1.23). Catalysed by NAD+ kinase: ppnK (CMCT_0539).
  Nicotinamide D-ribonucleotide => Nicotinate D-ribonucleotide. Nicotinamide D-ribonucleotide + H2O <=> Nicotinate D-ribonucleotide + Ammonia (R02322, EC 3.5.1.42). Catalysed by nicotinamide-nucleotide amidase: pncC (CMCT_0475).
  Nicotinamide D-ribonucleotide => Nicotinamide-beta-riboside. Nicotinamide D-ribonucleotide + H2O <=> Nicotinamide-beta-riboside + Orthophosphate (R02323, EC 3.1.3.5). Catalysed by 5'/3'-nucleotidase: umpG.

Name of this pathway: Nicotinate and nicotinamide metabolism - Campylobacter mucosalis
KEGG pathway cmuc00760
Class: Metabolism > Metabolism of cofactors and vitamins
